Methane metabolism - Alkalibacter rhizosphaerae
KEGG pathway alka00680
Organism: Alkalibacter rhizosphaerae (Prokaryotes > Bacteria > Clostridia > Alkalibacter)
The steps and any description are KEGG's general ones. This genome's genes are matched to them by orthology.
Class: Metabolism > Energy metabolism

Methane is metabolized principally by methanotrophs and methanogens in the global carbon cycle. Methanotrophs consume methane as the only source of carbon, while methanogens produce methane as a metabolic byproduct. Methylotrophs, which are microorganisms that can obtain energy for growth by oxidizing one-carbon compounds, such as methanol and methane, are situated between methanotrophs and methanogens. Methanogens can obtain energy for growth by converting a limited number of substrates to methane under anaerobic conditions. Three types of methanogenic pathways are known: CO2 to methane, methanol to methane, and acetate to methane. Methanogens use 2-mercaptoethanesulfonate (CoM; coenzyme M) as the terminal methyl carrier in methanogenesis and have four enzymes for CoM biosynthesis. Coenzyme B-Coenzyme M heterodisulfide reductase (Hdr), requiring for the final reaction steps of methanogenic pathway, is divided into two types: cytoplasmic HdrABC in most methanogens and membrane-bound HdrED in Methanosarcina species. In methanotrophs and methyltrophs methane is oxidized to form formaldehyde, which is at the diverging point for further oxidation to CO2 for energy source and assimilation for biosynthesis. There are three pathways that convert formaldehyde to C2 or C3 compounds: serine pathway, ribulose monophosphate pathway, and xylulose monophosphate pathway. The first two pathways are found in prokaryotes and the third is found in yeast. As a special case of methylotrophs, various amines can be used as carbon sources in trimethylamine metabolism.

Serine biosynthesis, glycerate-3P => serine (module M00020, partly present)
(1) 3-Phospho-D-glycerate => 3-Phosphonooxypyruvate. 3-Phospho-D-glycerate + NAD+ <=> 3-Phosphonooxypyruvate + NADH + H+ (R01513, EC 1.1.1.95). Catalysed by D-3-phosphoglycerate dehydrogenase / 2-oxoglutarate reductase: J0B03_03990, J0B03_10310.
(2) 3-Phosphonooxypyruvate => O-Phospho-L-serine. O-Phospho-L-serine + 2-Oxoglutarate <=> 3-Phosphonooxypyruvate + L-Glutamate (R04173, EC 2.6.1.52). Catalysed by phosphoserine aminotransferase: serC (J0B03_10315).
(3) O-Phospho-L-serine => L-Serine. Reaction R00582. No gene is listed for this step.

Formaldehyde assimilation, ribulose monophosphate pathway (module M00345, partly present)
(1) D-Ribulose 5-phosphate + Formaldehyde => D-arabino-Hex-3-ulose 6-phosphate. Reaction R05338. No gene is listed for this step.
(2) D-arabino-Hex-3-ulose 6-phosphate => D-Fructose 6-phosphate. Reaction R05339. No gene is listed for this step.
(3) D-Fructose 6-phosphate => D-Fructose 1,6-bisphosphate. ATP + D-Fructose 6-phosphate <=> ADP + D-Fructose 1,6-bisphosphate (R00756, EC 2.7.1.11). Catalysed by 6-phosphofructokinase 1: pfkA (J0B03_08325); ATP-dependent phosphofructokinase / diphosphate-dependent phosphofructokinase: J0B03_04995.
(4) D-Fructose 1,6-bisphosphate <=> D-Glyceraldehyde 3-phosphate. D-Fructose 1,6-bisphosphate <=> Glycerone phosphate + D-Glyceraldehyde 3-phosphate (R01068, EC 4.1.2.13). Catalysed by fructose-bisphosphate aldolase, class II: fba (J0B03_09315).

Further reactions
- Glycine => L-Serine. 5,10-Methylenetetrahydrofolate + Glycine + H2O <=> Tetrahydrofolate + L-Serine (R00945, EC 2.1.2.1). Catalysed by glycine hydroxymethyltransferase: J0B03_00910.
- 2-Phospho-D-glycerate <=> Phosphoenolpyruvate. 2-Phospho-D-glycerate <=> Phosphoenolpyruvate + H2O (R00658, EC 4.2.1.11). Catalysed by enolase 1/2/3: eno (J0B03_10510).
- CO2 => Formylmethanofuran. Formylmethanofuran + 2 Oxidized ferredoxin + H2O <=> Methanofuran + 2 Reduced ferredoxin + CO2 + 2 H+ (R03015, EC 1.2.7.12). Catalysed by formylmethanofuran dehydrogenase subunit E: J0B03_01515.
- Acetate <=> Acetyl phosphate. ATP + Acetate <=> ADP + Acetyl phosphate (R00315, EC 2.7.2.1). Catalysed by acetate kinase: J0B03_02405.
- Acetate <=> Acetyl-CoA. ATP + Acetate + CoA <=> AMP + Diphosphate + Acetyl-CoA (R00235, EC 6.2.1.1). Catalysed by acetyl-CoA synthetase: J0B03_00205, acsA (J0B03_03095), acs (J0B03_05035).
- Acetyl-CoA => 5-Methyl-5,6,7,8-tetrahydromethanopterin. Acetyl-CoA + 5,6,7,8-Tetrahydromethanopterin <=> CoA + 5-Methyl-5,6,7,8-tetrahydromethanopterin + CO (R09096). Catalysed by acetyl-CoA decarbonylase/synthase, CODH/ACS complex subunit delta: J0B03_11250; acetyl-CoA decarbonylase/synthase, CODH/ACS complex subunit gamma: J0B03_11255.
- (2R)-3-Sulfolactate => 3-Sulfopyruvate. (2R)-3-Sulfolactate + NAD+ <=> 3-Sulfopyruvate + NADH + H+ (R07136, EC 1.1.1.337). Catalysed by L-2-hydroxycarboxylate dehydrogenase (NAD+): J0B03_10230.
- Dimethylamine => 2-(Methylthio)ethanesulfonate. Dimethylamine + Coenzyme M <=> 2-(Methylthio)ethanesulfonate + Methylamine (R09999, EC 2.1.1.247, 2.1.1.249). Catalysed by dimethylamine corrinoid protein: J0B03_05465, J0B03_11280, J0B03_11925.
- Trimethylamine => 2-(Methylthio)ethanesulfonate. Trimethylamine + Coenzyme M <=> 2-(Methylthio)ethanesulfonate + Dimethylamine (R09124, EC 2.1.1.250). Catalysed by trimethylamine---corrinoid protein Co-methyltransferase: J0B03_09840, J0B03_09850.
- D-Fructose 1,6-bisphosphate => D-Fructose 6-phosphate. D-Fructose 1,6-bisphosphate + H2O <=> D-Fructose 6-phosphate + Orthophosphate (R00762, EC 3.1.3.11). Catalysed by fructose-1,6-bisphosphatase III: J0B03_06725.
- CO2 <=> CO. CO + H2O + 2 Oxidized ferredoxin <=> CO2 + 2 Reduced ferredoxin + 2 H+ (R07157, EC 1.2.7.4). Catalysed by anaerobic carbon-monoxide dehydrogenase catalytic subunit: cooS (J0B03_11230).
- CO => Acetyl-CoA. Acetyl-CoA + Tetrahydrosarcinapterin <=> CoA + 5-Methyl-H4SPT + CO (R10219). Catalysed by acetyl-CoA decarbonylase/synthase, CODH/ACS complex subunit delta: J0B03_11250; acetyl-CoA decarbonylase/synthase, CODH/ACS complex subunit gamma: J0B03_11255.
- L-Serine => 5,10-Methylenetetrahydromethanopterin. L-Serine + 5,6,7,8-Tetrahydromethanopterin <=> 5,10-Methylenetetrahydromethanopterin + Glycine + H2O (R09099, EC 2.1.2.1). Catalysed by glycine hydroxymethyltransferase: J0B03_00910.
- 2-Phospho-D-glycerate <=> 3-Phospho-D-glycerate (R01518, EC 5.4.2.12). Catalysed by 2,3-bisphosphoglycerate-independent phosphoglycerate mutase: J0B03_10505; 2,3-bisphosphoglycerate-independent phosphoglycerate mutase: J0B03_02665.
- Formylmethanofuran => Formate. Formylmethanofuran + H2O <=> Formate + Methanofuran (R08060, EC 1.2.7.12). Catalysed by formylmethanofuran dehydrogenase subunit E: J0B03_01515.
